N(7)-methylguanine-tRNA biosynthesis in Thomasclavelia spiroformis DSM 1552

Class: tRNA modification. Proteins placed by automatic annotation (unreviewed entries).

Member: tRNA (guanine(46)-N(7))-methyltransferase (EC 2.1.1.33). Genes: trmB (CLOSPI_01218, B1C1W1)
  guanosine(46) in tRNA + S-adenosyl-L-methionine = N(7)-methylguanosine(46) in tRNA + S-adenosyl-L-homocysteine [RHEA:42708]
